Organism: Tarenaya hassleriana
Source: MapMan bin assignment (PLAZA 5.0)

UBP deubiquitinase activities (35):
THA.LOC104799000, THA.LOC104799269, THA.LOC104799270, THA.LOC104799571, THA.LOC104799803, THA.LOC104801027, THA.LOC104801690, THA.LOC104801697, THA.LOC104803230, THA.LOC104803423, THA.LOC104803629, THA.LOC104804162, THA.LOC104805917, THA.LOC104807863, THA.LOC104809941, THA.LOC104810356, THA.LOC104810408, THA.LOC104810942, THA.LOC104811836, THA.LOC104813064, THA.LOC104813300, THA.LOC104813982, THA.LOC104814982, THA.LOC104815300, THA.LOC104815366,
THA.LOC104816057, THA.LOC104817823, THA.LOC104817933, THA.LOC104819115, THA.LOC104819941, THA.LOC104824832, THA.LOC104826119, THA.LOC104826715, THA.LOC104826783, THA.LOC104827442

OTU deubiquitinase activities (14):
THA.LOC104800519, THA.LOC104802209, THA.LOC104805753, THA.LOC104808526, THA.LOC104814207, THA.LOC104814825, THA.LOC104816344, THA.LOC104816422, THA.LOC104816937, THA.LOC104819271, THA.LOC104823398, THA.LOC104826435, THA.LOC104826909, THA.LOC104827244

UCH deubiquitinase activities (4):
THA.LOC104822202, THA.LOC104820932, THA.LOC104813337, THA.LOC104805672

MapMan bin: Protein homeostasis > ubiquitin-proteasome system > ubiquitin-fold protein deconjugation > ubiquitin deconjugation
Identifier: 19.2.3.1
Parent bin: Protein homeostasis > ubiquitin-proteasome system > ubiquitin-fold protein deconjugation
Child terms with annotated genes: Protein homeostasis > ubiquitin-proteasome system > ubiquitin-fold protein deconjugation > ubiquitin deconjugation > UBP deubiquitinase activities (35); Protein homeostasis > ubiquitin-proteasome system > ubiquitin-fold protein deconjugation > ubiquitin deconjugation > OTU deubiquitinase activities (14); Protein homeostasis > ubiquitin-proteasome system > ubiquitin-fold protein deconjugation > ubiquitin deconjugation > UCH deubiquitinase activities (4)
